Lysine metabolism in Zhongshania aliphaticivorans SM2
Subsystem of EMBL GEMs Zhongshania aliphaticivorans SM2, a genome-scale metabolic model of Zhongshania aliphaticivorans SM2. It holds 16 reactions and 7 genes.
The model file names no subsystems; reactions are grouped by the subsystem or pathway that their identifiers have in BiGG, VMH, KEGG or MetaCyc, so a group may be only a fragment of its pathway.

- L-Lysine + O2 → CO2 + H+ + H2O + 5-Aminopentanamide in the cytosol. Lysine oxygenase (EC 1.13.12.2), no gene assigned.
- H2O + 5-Aminopentanamide → 5-Aminopentanoate + Ammonia in the cytosol. APENTAMAH (EC 3.5.1.30), encoded by AZF00_RS15260 [WP_008251823_1].
- 2-Oxoglutarate + 5-Aminopentanoate ⇌ L-Glutamate + 5-Oxopentanoate in the cytosol. 5-aminopentanoate:2-oxoglutarate aminotransferase (EC 2.6.1.48), no gene assigned.
- L-Glutamate + 2 Oxoadipate ⇌ 2-Oxoglutarate + L 2 Aminoadipate in the cytosol. 2 aminoadipate transaminase (EC 2.6.1.39), no gene assigned.
- 2-Oxoglutarate + D-Lysine ⇌ D-Glutamate + 6-Amino-2-oxohexanoate in the cytosol. D Lysine2 oxoglutarate aminotransferase, no gene assigned.
- 6-Amino-2-oxohexanoate ⇌ H2O + Delta1-Piperideine-2-carboxylate in the cytosol. PPD2CSPp spontaneous cyclization reaction, no gene assigned.
- H+ + NADPH + Delta1-Piperideine-2-carboxylate → NADP+ + L-Pipecolate in the cytosol. L PipecolateNADP 2 oxidoreductase (EC 1.5.1.21), no gene assigned.
- O2 + L-Pipecolate → H+ + Hydrogen peroxide + 2,3,4,5-Tetrahydropyridine-2-carboxylate in the cytosol. L Pipecolateoxygen 1 6 oxidoreductase (EC 1.5.3.7), no gene assigned.
- H+ + H2O + 2,3,4,5-Tetrahydropyridine-2-carboxylate ⇌ L 2 Aminoadipate 6 semialdehyde in the cytosol. AAPSAS (EC 1.2.1.31, 1.4.1.18), no gene assigned.
- H2O + NAD+ + L 2 Aminoadipate 6 semialdehyde → 2 H+ + NADH + L 2 Aminoadipate in the cytosol. L-aminoadipate-semialdehyde dehydrogenase (NADH) (EC 1.2.1.31), no gene assigned.
- H2O + NAD+ + 5-Oxopentanoate → 2 H+ + NADH + Glutarate in the cytosol. Glutarate-semialdehyde:NAD+ oxidoreductase (EC 1.2.1.20), encoded by AZF00_RS03695 [WP_008245980_1] or AZF00_RS06165 [WP_008247023_1] or AZF00_RS09985 [WP_008249850_1].
- ATP + CoA + Glutarate → ADP + Phosphate + Glutaryl-CoA in the cytosol. Glutaryl-CoA synthetase (EC 6.2.1.6), encoded by sucD [WP_008249945_1].
- FAD + H+ + Glutaryl-CoA → Crotonoyl-CoA + CO2 + FADH2 in the cytosol. Glutaryl-CoA dehydrogenase (citosol) (EC 1.3.99.7), no gene assigned.
- L-Lysine ⇌ D-Lysine in the cytosol. Lysine racemase (EC 5.1.1.9), no gene assigned.
- H+ + 2 Oxoadipate + Lipoamide → CO2 + S-Glutaryldihydrolipoamide in the cytosol. 2 Oxoadipatelipoamde 2 oxidoreductase decarboxylating and acceptor succinylating (EC 1.2.4.2), encoded by odhB [WP_008249941_1].
- CoA + S-Glutaryldihydrolipoamide → Dihydrolipoamide + Glutaryl-CoA in the cytosol. Glutaryl CoAdihydrolipoamide S succinyltransferase (EC 2.3.1.61), encoded by WP_040803552.1.

Genes: AZF00_RS15260, sucD, WP_040803552.1, odhB, AZF00_RS03695, AZF00_RS06165, AZF00_RS09985